Organism: Brassica rapa
Source: MapMan bin assignment (PLAZA 5.0)

Genes assigned to this bin (1):
- BraA07t27798Z

MapMan bin: Coenzyme metabolism > FMN/FAD biosynthesis > riboflavin synthase (RibC)
Identifier: 7.10.8
Parent bin: Coenzyme metabolism > FMN/FAD biosynthesis
